(R)-pantothenate biosynthesis in Bifidobacterium mongoliense DSM 21395

Class: Cofactor biosynthesis. Proteins placed by automatic annotation (unreviewed entries).

Sub-pathway: (R)-pantoate from 3-methyl-2-oxobutanoate
Step 2 of 2: 2-dehydropantoate 2-reductase (EC 1.1.1.169). Genes: BMON_0321 (A0A087C774)
  (R)-pantoate + NADP(+) = 2-dehydropantoate + NADPH + H(+) [RHEA:16233]
